L-cysteine biosynthesis in Sphingopyxis indica

Class: Amino-acid biosynthesis. Proteins placed by automatic annotation (unreviewed entries).

Sub-pathway: L-cysteine from L-serine
Step 2 of 2: cysteine synthase (EC 2.5.1.47). Genes: SAMN06295955_101864 (A0A239EMS7)
  O-acetyl-L-serine + hydrogen sulfide = L-cysteine + acetate [RHEA:14829]
